Organism: Physcomitrium patens
Source: MapMan bin assignment (PLAZA 5.0)

Genes assigned to this bin (1):
- LOC112286886 (TATA box-binding protein-associated factor RNA polymerase I subunit B)

MapMan bin: RNA biosynthesis > RNA polymerase I-dependent transcription > transcription initiation factor (CCG/MEE12)
Identifier: 15.2.3
Parent bin: RNA biosynthesis > RNA polymerase I-dependent transcription
